Organism: Succiniclasticum ruminis. Proteins placed by automatic annotation (unreviewed entries).

Member: thymidylate synthase (FAD) (EC 2.1.1.148). Genes: thyX (SAMN04487864_102106, A0A1G6IJA2)
  dUMP + (6R)-5,10-methylene-5,6,7,8-tetrahydrofolate + NADPH + H(+) = dTMP + (6S)-5,6,7,8-tetrahydrofolate + NADP(+) [RHEA:29043]

Pathway: dTTP biosynthesis (pyrimidine metabolism) in Succiniclasticum ruminis.
